One subsystem of EMBL GEMs Roseomonas aerilata DSM 19363, a genome-scale metabolic model of Roseomonas aerilata DSM 19363: 16 reactions and 3 genes.
The model file names no subsystems; reactions are grouped by the subsystem or pathway that their identifiers have in BiGG, VMH, KEGG or MetaCyc, so a group may be only a fragment of its pathway.

- (R)-3-Hydroxytetradecanoyl-[acyl-carrier protein] + CoA ⇌ Acyl carrier protein + (R)-3-hydroxytetradecanoyl-coa in the cytosol. 3 Hydroxyacyl ACPCoA Transacylase, no gene assigned.
- (R)-3-hydroxytetradecanoyl-coa + Medium-chain length Polyhydroxyalkanoate growing. → CoA + C14:0-Medium-chain length Polyhydroxyalkanoate. in the cytosol. PHAPC140, encoded by WP_084698367.1.
- CoA + C14:0-Medium-chain length Polyhydroxyalkanoate. → (R)-3-hydroxytetradecanoyl-coa + Medium-chain length Polyhydroxyalkanoate growing. in the cytosol. DPHAPC140, encoded by WP_052402059.1.
- 3-Oxotetradecanoyl-CoA + H+ + NADPH ⇌ NADP+ + (R)-3-hydroxytetradecanoyl-coa in the cytosol. 3R  3 Hydroxyacyl CoANADP oxidoreductase (EC 1.1.1.36), encoded by WP_043832658.1.
- (R)-Hydroxydecanoyl-CoA + Medium-chain length Polyhydroxyalkanoate growing. → CoA + C10:0-Medium-chain length Polyhydroxyalkanoate. in the cytosol. PHAPC100, encoded by WP_084698367.1.
- CoA + C10:0-Medium-chain length Polyhydroxyalkanoate. → (R)-Hydroxydecanoyl-CoA + Medium-chain length Polyhydroxyalkanoate growing. in the cytosol. DPHAPC100, encoded by WP_052402059.1.
- (R)-3-Hydroxydodecanoyl-CoA + Medium-chain length Polyhydroxyalkanoate growing. → CoA + C12:0-Medium-chain length Polyhydroxyalkanoate. in the cytosol. PHAPC120, encoded by WP_084698367.1.
- CoA + C12:0-Medium-chain length Polyhydroxyalkanoate. → (R)-3-Hydroxydodecanoyl-CoA + Medium-chain length Polyhydroxyalkanoate growing. in the cytosol. DPHAPC120, encoded by WP_052402059.1.
- (R)-Hydroxydodecanoyl-5-en-CoA + Medium-chain length Polyhydroxyalkanoate growing. → CoA + C12:1-Medium-chain length Polyhydroxyalkanoate. in the cytosol. PHAPC121, encoded by WP_084698367.1.
- CoA + C12:1-Medium-chain length Polyhydroxyalkanoate. → (R)-Hydroxydodecanoyl-5-en-CoA + Medium-chain length Polyhydroxyalkanoate growing. in the cytosol. DPHAPC121, encoded by WP_052402059.1.
- (R)-3-hydroxy-cis-myristol-7-eoyl-CoA + Medium-chain length Polyhydroxyalkanoate growing. → CoA + C14:1-Medium-chain length Polyhydroxyalkanoate. in the cytosol. PHAPC141, encoded by WP_084698367.1.
- CoA + C14:1-Medium-chain length Polyhydroxyalkanoate. → (R)-3-hydroxy-cis-myristol-7-eoyl-CoA + Medium-chain length Polyhydroxyalkanoate growing. in the cytosol. DPHAPC141, encoded by WP_052402059.1.
- (R)-Hydroxyhexanoyl-CoA + Medium-chain length Polyhydroxyalkanoate growing. → CoA + C6:0-Medium-chain length Polyhydroxyalkanoate in the cytosol. PHAPC60, encoded by WP_084698367.1.
- CoA + C6:0-Medium-chain length Polyhydroxyalkanoate → (R)-Hydroxyhexanoyl-CoA + Medium-chain length Polyhydroxyalkanoate growing. in the cytosol. DPHAPC60, encoded by WP_052402059.1.
- (R)-Hydroxyoctanoyl-CoA + Medium-chain length Polyhydroxyalkanoate growing. → CoA + C8:0-Medium-chain length Polyhydroxyalkanoate. in the cytosol. PHAPC80, encoded by WP_084698367.1.
- CoA + C8:0-Medium-chain length Polyhydroxyalkanoate. → (R)-Hydroxyoctanoyl-CoA + Medium-chain length Polyhydroxyalkanoate growing. in the cytosol. DPHAPC80, encoded by WP_052402059.1.

Subsystem: PHAs Metabolism